L-glutamate biosynthesis via GLT pathway in Exophiala mesophila

Class: Amino-acid biosynthesis. Proteins placed by automatic annotation (unreviewed entries).

Sub-pathway: L-glutamate from 2-oxoglutarate and L-glutamine (NAD(+) route)
Step 1 of 1: glutamate synthase (NADH) (EC 1.4.1.14). Genes: PV10_04316 (A0A0D1XXY6)
  2 L-glutamate + NAD(+) = L-glutamine + 2-oxoglutarate + NADH + H(+) [RHEA:13753]
